Arginine biosynthesis - Deinococcus radiopugnans
KEGG pathway dsw00220
Organism: Deinococcus radiopugnans (Prokaryotes > Bacteria > Deinococcota > Deinococcus)
Projected from a reference pathway through KEGG orthologs, so not all of it need apply to this organism.
Class: Metabolism > Amino acid metabolism

[Arginine biosynthesis, ornithine => arginine (module M00844, complete in this genome)]
Step 1: Carbamoyl phosphate + L-Ornithine => L-Citrulline. Carbamoyl phosphate + L-Ornithine <=> Orthophosphate + L-Citrulline (R01398, EC 2.1.3.3). Catalysed by ornithine carbamoyltransferase: QR90_14075.
Step 2: L-Citrulline + L-Aspartate => N-(L-Arginino)succinate. ATP + L-Citrulline + L-Aspartate <=> AMP + Diphosphate + N-(L-Arginino)succinate (R01954, EC 6.3.4.5). Catalysed by argininosuccinate synthase: QR90_15685.
Step 3: N-(L-Arginino)succinate => L-Arginine + Fumarate. N-(L-Arginino)succinate <=> Fumarate + L-Arginine (R01086, EC 4.3.2.1). Catalysed by argininosuccinate lyase: QR90_15675, QR90_09795.

[Ornithine-ammonia cycle (module M00978, partly present)]
Step 1: Ammonia => L-Glutamine. ATP + L-Glutamate + Ammonia <=> ADP + Orthophosphate + L-Glutamine (R00253, EC 6.3.1.2). Catalysed by glutamine synthetase: QR90_04585, QR90_04595.
Step 2: L-Glutamine => Carbamoyl phosphate. 2 ATP + L-Glutamine + HCO3- + H2O <=> 2 ADP + Orthophosphate + L-Glutamate + Carbamoyl phosphate (R00575, EC 6.3.5.5). Catalysed by carbamoyl-phosphate synthase large subunit: carB (QR90_13440); carbamoyl-phosphate synthase small subunit: QR90_03010.
Step 3: Carbamoyl phosphate => L-Citrulline. Reaction R01398 (QR90_14075), as in step 1 of module M00844.
Step 4: L-Citrulline => N-(L-Arginino)succinate. Reaction R01954 (QR90_15685), as in step 2 of module M00844.
Step 5: N-(L-Arginino)succinate => L-Arginine. Reaction R01086 (QR90_15675, QR90_09795), as in step 3 of module M00844.
Step 6: L-Arginine => CO2 + Ammonia. Reaction R13308. No gene is listed for this step.

[Ornithine biosynthesis, glutamate => ornithine (module M00028, partly present)]
Step 1: L-Glutamate => N-Acetyl-L-glutamate. Acetyl-CoA + L-Glutamate <=> CoA + N-Acetyl-L-glutamate (R00259, EC 2.3.1.1). Catalysed by amino-acid N-acetyltransferase: QR90_15655; glutamate N-acetyltransferase / amino-acid N-acetyltransferase: QR90_13700.
Step 2: N-Acetyl-L-glutamate => N-Acetyl-L-glutamate 5-phosphate. ATP + N-Acetyl-L-glutamate <=> ADP + N-Acetyl-L-glutamate 5-phosphate (R02649, EC 2.7.2.8). Catalysed by acetylglutamate kinase: QR90_12565.
Step 3: N-Acetyl-L-glutamate 5-phosphate => N-Acetyl-L-glutamate 5-semialdehyde. N-Acetyl-L-glutamate 5-semialdehyde + Orthophosphate + NADP+ <=> N-Acetyl-L-glutamate 5-phosphate + NADPH + H+ (R03443, EC 1.2.1.38). Catalysed by N-acetyl-gamma-glutamyl-phosphate reductase: QR90_14060.
Step 4: N-Acetyl-L-glutamate 5-semialdehyde => N-Acetylornithine. Reaction R02283. No gene is listed for this step.
Step 5: N-Acetylornithine <=> L-Ornithine. N-Acetylornithine + L-Glutamate <=> L-Ornithine + N-Acetyl-L-glutamate (R02282, EC 2.3.1.35). Catalysed by glutamate N-acetyltransferase / amino-acid N-acetyltransferase: QR90_13700.

[Ornithine biosynthesis, mediated by LysW, glutamate => ornithine (module M00763, partly present)]
Step 1: L-Glutamate => LysW-L-glutamate. Reaction R10929. No gene is listed for this step.
Step 2: LysW-L-glutamate => LysW-L-glutamyl 5-phosphate. LysW-L-glutamate + ATP <=> LysW-L-glutamyl 5-phosphate + ADP (R10930, EC 2.7.2.19). Catalysed by [amino group carrier protein]-L-2-aminoadipate/L-glutamate 6-kinase: QR90_03980.
Step 3: LysW-L-glutamyl 5-phosphate => LysW-L-glutamate 5-semialdehyde. LysW-L-glutamyl 5-phosphate + NADPH + H+ <=> LysW-L-glutamate 5-semialdehyde + NADP+ + Orthophosphate (R10931, EC 1.2.1.106). Catalysed by [amino group carrier protein]-6-phospho-L-2-aminoadipate/5-phospho-L-glutamate reductase: QR90_11525.
Step 4: LysW-L-glutamate 5-semialdehyde => LysW-L-ornithine. LysW-L-glutamate 5-semialdehyde + L-Glutamate <=> LysW-L-ornithine + 2-Oxoglutarate (R10932, EC 2.6.1.-). Catalysed by [amino-group carrier protein]-gamma-(L-lysyl/L-ornithyl)-L-glutamate aminotransferase: QR90_11225.
Step 5: LysW-L-ornithine => L-Ornithine. LysW-L-ornithine + H2O <=> L-Ornithine + alpha-Aminoadipate carrier protein LysW (R10933, EC 3.5.1.132). Catalysed by [amino group carrier protein]-lysine/ornithine hydrolase: QR90_13875.

[Further reactions]
- L-Arginine => L-Ornithine + Urea. L-Arginine + H2O <=> L-Ornithine + Urea (R00551, EC 3.5.3.1). Catalysed by arginase: QR90_01130.
- L-Glutamate <=> Ammonia. L-Glutamate + NAD+ + H2O <=> 2-Oxoglutarate + Ammonia + NADH + H+ (R00243, EC 1.4.1.3). Catalysed by glutamate dehydrogenase (NAD(P)+): QR90_10900, QR90_10905.
- L-Glutamate <=> Ammonia. L-Glutamate + NADP+ + H2O <=> 2-Oxoglutarate + Ammonia + NADPH + H+ (R00248, EC 1.4.1.3, 1.4.1.4). Catalysed by glutamate dehydrogenase (NAD(P)+): QR90_10900, QR90_10905; glutamate dehydrogenase (NADP+): QR90_06085.
- L-Glutamine => Ammonia. L-Glutamine + H2O <=> L-Glutamate + Ammonia (R00256, EC 3.5.1.2, 6.3.5.5). Catalysed by carbamoyl-phosphate synthase large subunit: carB; carbamoyl-phosphate synthase small subunit: QR90_03010; phosphoribosylformylglycinamidine synthase subunit PurQ / glutaminase: QR90_14620.
- 2-Oxoglutarate => L-Glutamate. L-Aspartate + 2-Oxoglutarate <=> Oxaloacetate + L-Glutamate (R00355, EC 2.6.1.1). Catalysed by aspartate aminotransferase: QR90_04145.

[Other genes on the map]
- QR90_07820: sulfonate ABC transporter substrate-binding protein [K05826]

[Modules complete in this genome]
- Arginine biosynthesis, ornithine => arginine (M00844)
